Organism: Raphanus raphanistrum
Source: PlantRegMap (part 2 of 2)
Method: promoter scan with the factor's binding motif, no further support

Genes with the motif in their promoter, continued:
RrC3009_p3 RrC10913_p2 RrC21502_p1 RrC6051_p4 RrC13701_p1 RrC7996_p3 RrC9082_p1 RrC258_p3 RrC19395_p1 RrC2052_p2 RrC7148_p2 RrC2341_p3 RrC12555_p2 RrC9653_p1 RrC6553_p1 RrC9368_p2 RrC2118_p3 RrC6325_p3 RrC42_p4 RrC781_p5 RrC16007_p1 RrC32129_p1 RrC213_p3 RrC6877_p1 RrC7817_p1
RrC733_p5 RrC22380_p1 RrC5160_p2 RrC14656_p1 RrC2973_p3 RrC7525_p1 RrC611_p6 RrC3530_p2 RrC1492_p3 RrC377_p7 RrC973_p9 RrC6409_p3 RrC8707_p2 RrC53_p9 RrC14959_p1 RrC3814_p3 RrC4040_p2 RrC167_p8 RrC2266_p2 RrC628_p3 RrC6734_p3 RrC4028_p2 RrC7030_p1 RrC884_p3 RrC13985_p1
RrC600_p6 RrC7891_p1 RrC630_p7 RrC7146_p1 RrC15646_p1 RrC3733_p1 RrC3036_p2 RrC135_p7 RrC6204_p1 RrC9775_p2 RrC2906_p4 RrC3153_p6 RrC14827_p2 RrC15946_p2 RrC174_p7 RrC323_p5 RrC4408_p2 RrC11914_p1 RrC3066_p4 RrC602_p1 RrC658_p3 RrC3_p2 RrC1946_p4 RrC5303_p2 RrC1026_p3
RrC27111_p1 RrC637_p7 RrC858_p2 RrC10305_p1 RrC2137_p3 RrC7977_p2 RrC4840_p1 RrC2213_p2 RrC1491_p2 RrC826_p5 RrC28424_p1 RrC6356_p1 RrC2060_p5 RrC1635_p7 RrC1605_p4 RrC6376_p1 RrC42_p5 RrC11530_p1 RrC2971_p2 RrC10108_p3 RrC1030_p1 RrC2907_p1 RrC12336_p2 RrC19386_p1 RrC1886_p1
RrC4945_p2 RrC9739_p1 RrC10367_p1 RrC789_p1 RrC6626_p1 RrC20697_p1 RrC18312_p1 RrC2959_p3 RrC5317_p1 RrC460_p4 RrC7913_p1 RrC5935_p2 RrC1289_p2 RrC912_p4 RrC7981_p1 RrC21645_p1 RrC591_p10 RrC2592_p1 RrC5975_p2 RrC27714_p1 RrC20531_p1 RrC845_p1 RrC2153_p2 RrC21327_p1 RrC14763_p2
RrC1922_p3 RrC16977_p1 RrC3128_p1 RrC3314_p1 RrC5021_p1 RrC902_p2 RrC17086_p1 RrC6475_p3 RrC11812_p1 RrC29074_p1 RrC402_p3 RrC2978_p3 RrC310_p9 RrC2018_p3 RrC6751_p2 RrC3139_p2 RrC2331_p1 RrC793_p6 RrC1440_p1 RrC11_p12 RrC3295_p1 RrC158_p6 RrC17849_p2 RrC1777_p4 RrC2095_p5
RrC2773_p3 RrC11482_p1 RrC29588_p1 RrC28_p2 RrC4755_p1 RrC2193_p2 RrC30333_p1 RrC9201_p3 RrC5132_p1 RrC2068_p3 RrC2307_p2 RrC49_p6 RrC428_p6 RrC4_p24 RrC1346_p3 RrC10244_p1 RrC16450_p1 RrC92_p4 RrC3952_p3 RrC5756_p4 RrC815_p2 RrC4981_p4 RrC62_p6 RrC19853_p1 RrC3657_p2
RrC19662_p1 RrC5839_p4 RrC2107_p9 RrC14588_p1 RrC5130_p1 RrC829_p1 RrC319_p3 RrC14297_p1 RrC7199_p1 RrC34_p13 RrC9560_p4 RrC8958_p2 RrC1589_p4 RrC16_p13 RrC8259_p1 RrC257_p1 RrC4753_p2 RrC1775_p3 RrC9477_p1 RrC931_p4 RrC13118_p1 RrC56176_p1 RrC296_p4 RrC8827_p3 RrC8980_p2
RrC15145_p1 RrC1095_p3 RrC19684_p1 RrC7698_p1 RrC9903_p2 RrC7556_p1 RrC307_p1 RrC8323_p2 RrC6334_p4 RrC7019_p1 RrC17364_p1 RrC780_p3 RrC811_p5 RrC8065_p2 RrC3533_p1 RrC358_p5 RrC142_p1 RrC1064_p4 RrC3545_p3 RrC11712_p1 RrC2944_p3 RrC8823_p2 RrC1092_p3 RrC13208_p2 RrC5148_p2
RrC9267_p1 RrC421_p8 RrC1878_p3 RrC1362_p5 RrC3540_p3 RrC9212_p2 RrC544_p6 RrC3902_p3 RrC19434_p1 RrC914_p3 RrC17816_p2 RrC4853_p1 RrC5721_p1 RrC3088_p2 RrC15515_p1 RrC9466_p2 RrC3475_p5 RrC637_p4 RrC310_p10 RrC9649_p2 RrC791_p3 RrC1476_p5 RrC5984_p1 RrC7351_p1 RrC272_p9
RrC1251_p2 RrC30762_p1 RrC829_p5 RrC854_p4 RrC10019_p1 RrC36009_p1 RrC4447_p2 RrC6189_p1 RrC11852_p1 RrC377_p6 RrC14711_p1 RrC5135_p2 RrC6870_p2 RrC1843_p1 RrC7220_p1 RrC3507_p4 RrC2036_p3 RrC25730_p1 RrC343_p5 RrC2461_p1 RrC11741_p2 RrC261_p6 RrC11415_p2 RrC1758_p8 RrC2102_p4
RrC24972_p1 RrC1130_p5 RrC2438_p2 RrC845_p2 RrC18516_p1 RrC614_p9 RrC11958_p1 RrC2117_p2 RrC629_p9 RrC14270_p1 RrC3232_p3 RrC15962_p2 RrC2726_p3 RrC506_p5 RrC249_p2 RrC353_p2 RrC976_p2 RrC13350_p1 RrC2090_p1 RrC3253_p3 RrC19125_p1 RrC499_p4 RrC3808_p1 RrC74_p4 RrC2016_p1
RrC937_p8 RrC2819_p5 RrC7516_p1 RrC2776_p1 RrC39960_p1 RrC20507_p1 RrC2241_p4 RrC1889_p3 RrC1590_p1 RrC19320_p1 RrC5421_p3 RrC11186_p1 RrC999_p2 RrC4853_p2 RrC5804_p3 RrC779_p4 RrC947_p4 RrC9896_p1 RrC4885_p3 RrC3582_p2 RrC1246_p6 RrC55_p3 RrC1037_p5 RrC4178_p2 RrC24288_p1
RrC6979_p1 RrC4188_p2 RrC1837_p1 RrC8226_p2 RrC8231_p1 RrC3956_p3 RrC6634_p1 RrC472_p6 RrC9_p12 RrC9316_p2 RrC684_p3 RrC809_p5 RrC1088_p5 RrC2335_p3 RrC660_p1 RrC5642_p3 RrC5998_p2 RrC7567_p2 RrC6855_p3 RrC713_p3 RrC5511_p2 RrC12418_p1 RrC4594_p1 RrC7704_p2 RrC764_p6
RrC313_p11 RrC18456_p1 RrC4820_p1 RrC11222_p2 RrC1_p13 RrC15175_p1 RrC3435_p3 RrC4766_p4 RrC2589_p4 RrC26605_p1 RrC14072_p1 RrC5199_p2 RrC48_p3 RrC3809_p3 RrC3279_p3 RrC4226_p2 RrC4193_p1 RrC21317_p1 RrC21836_p1 RrC1508_p1 RrC18022_p1 RrC1516_p5 RrC6610_p1 RrC2788_p2 RrC51575_p1
RrC9598_p1 RrC5351_p1 RrC4461_p1 RrC23642_p1 RrC7133_p2 RrC3093_p2 RrC4322_p2 RrC769_p3 RrC5892_p3 RrC4132_p2 RrC7798_p1 RrC23600_p1 RrC13606_p1 RrC5451_p2 RrC24521_p1 RrC68_p1 RrC1950_p3 RrC1749_p2 RrC928_p3 RrC16966_p1 RrC6805_p1 RrC163_p6 RrC27727_p1 RrC1962_p1 RrC9947_p2
RrC7189_p1 RrC3416_p1 RrC8545_p1 RrC6461_p3 RrC10630_p1 RrC2058_p3 RrC13239_p1 RrC435_p5 RrC780_p6 RrC18984_p2 RrC9645_p1 RrC9910_p1 RrC11010_p1 RrC4468_p2 RrC33177_p1 RrC191_p3 RrC13851_p1 RrC33983_p1 RrC19761_p2 RrC5885_p1 RrC2383_p2 RrC31159_p1 RrC5221_p2 RrC1310_p6 RrC17196_p1
RrC1105_p2 RrC2378_p4 RrC444_p1 RrC3214_p4 RrC14731_p1 RrC3802_p1 RrC240_p3 RrC2100_p1 RrC138_p2 RrC6798_p2 RrC833_p1 RrC11221_p2 RrC10480_p2 RrC4596_p1 RrC20502_p1 RrC12217_p2 RrC3852_p2 RrC19433_p1 RrC1064_p3 RrC19732_p1 RrC5350_p2 RrC1013_p6 RrC11987_p1 RrC7781_p1 RrC4842_p2
RrC154_p9 RrC7462_p2 RrC754_p8 RrC740_p4 RrC8360_p1 RrC2299_p1 RrC331_p5 RrC1609_p6 RrC3913_p1 RrC9688_p1 RrC24347_p1 RrC859_p5 RrC1523_p2 RrC22240_p1 RrC23405_p1 RrC2537_p4 RrC5781_p3 RrC3505_p3 RrC29151_p1 RrC38676_p1 RrC1_p21 RrC1940_p3 RrC11_p9 RrC1254_p1 RrC7582_p1
RrC15176_p1 RrC1612_p3 RrC24489_p1 RrC300_p7 RrC7102_p1 RrC14880_p1 RrC11277_p1 RrC2661_p1 RrC2903_p2 RrC2347_p1 RrC6076_p2 RrC48_p17 RrC22251_p1 RrC5873_p1 RrC8917_p1 RrC16884_p1 RrC116_p6 RrC9568_p1 RrC24569_p1 RrC9701_p1 RrC1406_p5 RrC3400_p1 RrC6339_p1 RrC295_p5 RrC1791_p2
RrC23595_p1 RrC12283_p3 RrC11202_p2 RrC380_p9 RrC5499_p1 RrC3914_p1 RrC20018_p1 RrC2861_p1 RrC2954_p1 RrC2909_p5 RrC5175_p3 RrC1099_p3 RrC3195_p1 RrC1412_p3 RrC37349_p1 RrC8294_p1 RrC4595_p1 RrC1579_p2 RrC290_p9 RrC721_p4 RrC3866_p1 RrC3219_p1 RrC10679_p1 RrC5920_p1 RrC1478_p1
RrC32558_p1 RrC5342_p1 RrC353_p10 RrC1544_p5 RrC1602_p4 RrC3077_p3 RrC1337_p5 RrC18701_p1 RrC5584_p3 RrC2461_p4 RrC2671_p3 RrC3059_p2 RrC4663_p7 RrC1013_p7 RrC1_p8 RrC36_p2 RrC16578_p1 RrC98_p13 RrC7661_p2 RrC1407_p4 RrC10450_p1 RrC1340_p5 RrC2206_p2 RrC16446_p2 RrC114_p3
RrC1733_p3 RrC13928_p1 RrC5826_p3 RrC7873_p1 RrC2305_p1 RrC4000_p1 RrC10194_p2 RrC1859_p8 RrC68_p12 RrC1472_p1 RrC9440_p3 RrC4372_p2 RrC1402_p4 RrC2871_p1 RrC8948_p1 RrC3415_p2 RrC5781_p1 RrC37525_p1 RrC21618_p1 RrC949_p6 RrC13538_p1 RrC5429_p2 RrC305_p6 RrC499_p8 RrC430_p4
RrC585_p5 RrC1887_p4 RrC5788_p3 RrC1522_p1 RrC4097_p1 RrC806_p7 RrC1148_p4 RrC243_p6 RrC3208_p2 RrC13149_p2 RrC10753_p1 RrC571_p1 RrC4573_p1 RrC13402_p2 RrC15351_p1 RrC2332_p4 RrC533_p5 RrC1137_p2 RrC272_p7 RrC2144_p1 RrC1390_p2 RrC315_p8 RrC7317_p2 RrC372_p2 RrC4270_p5
RrC894_p3 RrC31751_p1 RrC14827_p1 RrC1931_p1 RrC6110_p1 RrC946_p4 RrC6051_p3 RrC1585_p2 RrC190_p1 RrC25266_p1 RrC170_p2 RrC27369_p1 RrC10240_p1 RrC4763_p1 RrC2483_p3 RrC517_p2 RrC3430_p4 RrC25034_p1 RrC250_p6 RrC273_p4 RrC923_p3 RrC3219_p3 RrC51619_p1 RrC881_p3 RrC7781_p3
RrC598_p5 RrC4654_p3 RrC1093_p2 RrC680_p2 RrC16179_p1 RrC13_p11 RrC2579_p2 RrC921_p4 RrC654_p4 RrC24893_p1 RrC6633_p1 RrC5680_p1 RrC26860_p1 RrC1184_p4 RrC33_p8 RrC8230_p1 RrC5551_p1 RrC36735_p1 RrC1183_p3 RrC41910_p1 RrC45208_p1 RrC836_p7 RrC4229_p3 RrC4022_p2 RrC19977_p1
RrC16779_p2 RrC17150_p1 RrC4189_p1 RrC10062_p1 RrC46746_p1 RrC6637_p1 RrC23848_p1 RrC4022_p1 RrC641_p2 RrC779_p1 RrC28_p11 RrC2816_p1 RrC2909_p1 RrC466_p1 RrC3279_p2 RrC2632_p3 RrC1384_p2 RrC8000_p1 RrC6699_p2 RrC909_p1 RrC2296_p1 RrC7886_p1 RrC1152_p3 RrC2287_p4 RrC5282_p3
RrC3356_p3 RrC8914_p2 RrC1947_p3 RrC4289_p4 RrC7880_p1 RrC8494_p2 RrC8258_p1 RrC6734_p2 RrC209_p6 RrC38805_p1 RrC16604_p1 RrC1135_p1 RrC14741_p2 RrC15895_p2 RrC13111_p1 RrC11332_p1 RrC1125_p3 RrC2568_p1 RrC2155_p1 RrC9_p14 RrC3398_p3 RrC6659_p1 RrC16475_p2 RrC110_p4 RrC7611_p1
RrC5416_p1 RrC2600_p6 RrC27524_p1 RrC538_p6 RrC3723_p2 RrC86_p8 RrC943_p5 RrC14127_p2 RrC1124_p5 RrC29517_p1 RrC6542_p3 RrC111_p10 RrC3518_p2 RrC4083_p4 RrC803_p4 RrC38630_p1 RrC13825_p2 RrC2862_p2 RrC1815_p5 RrC4482_p1 RrC272_p6 RrC6872_p2 RrC15_p15 RrC10342_p1 RrC4072_p2
RrC1717_p4 RrC6670_p1 RrC2105_p2 RrC12761_p3 RrC5148_p3 RrC12181_p1 RrC26547_p1 RrC22393_p1 RrC13663_p1 RrC1949_p1 RrC1666_p2 RrC6094_p3 RrC23035_p1 RrC27608_p1 RrC4102_p2 RrC18_p10 RrC577_p3 RrC43_p15 RrC9433_p1 RrC5590_p3 RrC719_p10 RrC60054_p1 RrC4665_p5 RrC901_p1 RrC15458_p1
RrC1271_p4 RrC4346_p3 RrC2866_p3 RrC2848_p3 RrC13408_p1 RrC807_p1 RrC14656_p2 RrC2944_p2 RrC1206_p4 RrC3191_p3 RrC2293_p3 RrC1758_p7 RrC1356_p2 RrC18998_p1 RrC962_p5 RrC6188_p1 RrC11320_p4 RrC2705_p2 RrC5499_p2 RrC2183_p1 RrC9189_p1 RrC196_p8 RrC7814_p2 RrC23120_p1 RrC4109_p2
RrC660_p7 RrC9906_p2 RrC8531_p1 RrC73_p7 RrC1283_p5 RrC8_p13 RrC2328_p1 RrC3359_p1 RrC5482_p3 RrC2480_p2 RrC14191_p2 RrC62919_p1 RrC21008_p1 RrC948_p2 RrC55_p6 RrC139_p4 RrC1508_p4 RrC3273_p3 RrC6463_p2 RrC9233_p4 RrC22060_p2 RrC6947_p3 RrC1244_p3 RrC19074_p1 RrC652_p4
RrC8_p12 RrC12988_p1 RrC216_p6 RrC12333_p2 RrC8937_p1 RrC4934_p1 RrC7976_p1 RrC64_p3 RrC7770_p2 RrC9719_p1 RrC3825_p5 RrC12199_p2 RrC17516_p1 RrC2828_p3 RrC377_p10 RrC1680_p4 RrC6204_p2 RrC25570_p1 RrC16837_p2 RrC1492_p1 RrC5504_p2 RrC4570_p1 RrC2658_p1 RrC7463_p3 RrC1101_p2
RrC1435_p4 RrC7304_p2 RrC4332_p3 RrC11580_p2 RrC5995_p1 RrC9359_p1 RrC3338_p2 RrC223_p1 RrC546_p1 RrC13378_p1 RrC8824_p2 RrC16464_p1 RrC7310_p1 RrC28848_p1 RrC10376_p3 RrC1051_p4 RrC17280_p1 RrC305_p5 RrC2938_p3 RrC5490_p1 RrC17934_p1 RrC4663_p5 RrC3690_p2 RrC4526_p3 RrC19651_p1
RrC174_p8 RrC801_p5 RrC14034_p1 RrC2373_p3 RrC1782_p1 RrC907_p3 RrC9234_p1 RrC38182_p1 RrC1584_p3 RrC6092_p1 RrC1779_p1 RrC2146_p5 RrC21383_p1 RrC23186_p2 RrC768_p3 RrC689_p6 RrC36386_p1 RrC27577_p1 RrC5401_p3 RrC6446_p1 RrC10438_p3 RrC15095_p1 RrC1536_p1 RrC2115_p4 RrC29067_p1
RrC9312_p1 RrC1572_p3 RrC25533_p1 RrC7288_p1 RrC15590_p1 RrC36061_p1 RrC16566_p1 RrC10420_p1 RrC731_p4 RrC2744_p2 RrC29948_p1 RrC3747_p1 RrC2360_p1 RrC11958_p2 RrC11100_p1 RrC900_p7 RrC2613_p1 RrC4022_p4 RrC1383_p1 RrC286_p8 RrC21948_p1 RrC13100_p1 RrC461_p1 RrC25924_p1 RrC28815_p1
RrC3998_p3 RrC25625_p1 RrC2174_p2 RrC10720_p1 RrC2975_p1 RrC323_p3 RrC11726_p1 RrC19931_p1 RrC2380_p3 RrC40181_p1 RrC1894_p1 RrC57167_p1 RrC1061_p6 RrC4719_p1 RrC3475_p4 RrC1145_p2 RrC3789_p1 RrC33340_p1 RrC1660_p6 RrC34520_p1 RrC617_p2 RrC8815_p1 RrC3945_p3 RrC1448_p1 RrC6545_p1
RrC517_p3 RrC958_p6 RrC2172_p3 RrC8437_p1 RrC1092_p2 RrC5315_p4 RrC3960_p1 RrC2614_p5 RrC19124_p1 RrC12510_p2 RrC7114_p2 RrC9188_p1 RrC2816_p2 RrC16130_p1 RrC3375_p2 RrC23970_p1 RrC23189_p1 RrC3995_p4 RrC9715_p3 RrC460_p3 RrC131_p8 RrC1296_p1 RrC11700_p1 RrC753_p2 RrC1998_p1
RrC8140_p1 RrC2098_p3 RrC24713_p1 RrC1634_p4 RrC1966_p5 RrC21035_p1 RrC1351_p6 RrC1390_p4 RrC15635_p1 RrC4379_p3 RrC4594_p6 RrC4979_p1 RrC1046_p5 RrC3825_p1 RrC971_p2 RrC16090_p1 RrC215_p1 RrC1372_p6 RrC8905_p2 RrC294_p1 RrC69_p1 RrC44_p3 RrC5485_p1 RrC9317_p1 RrC2146_p1
RrC29_p12 RrC19007_p1 RrC1089_p7 RrC9389_p1 RrC4651_p1 RrC2903_p1 RrC14140_p1 RrC5541_p3 RrC3676_p2 RrC738_p6 RrC1865_p4 RrC6394_p1 RrC10345_p1 RrC824_p6 RrC5450_p1 RrC2114_p2 RrC102_p2 RrC13806_p1 RrC8909_p1 RrC16301_p1 RrC757_p1 RrC6463_p3 RrC5128_p2 RrC10125_p1 RrC27014_p1
RrC299_p4 RrC1234_p1 RrC2_p12 RrC1206_p2 RrC11541_p2 RrC1539_p4 RrC8397_p2 RrC2691_p2 RrC40097_p1 RrC547_p3 RrC20585_p1 RrC8191_p2 RrC4304_p3 RrC4968_p2 RrC404_p4 RrC1774_p1 RrC4837_p1 RrC17697_p2 RrC1744_p2 RrC339_p7 RrC3096_p1 RrC3962_p2 RrC18152_p1 RrC5224_p3 RrC6028_p1
RrC917_p1 RrC736_p1 RrC13891_p1 RrC10116_p1 RrC28_p12 RrC2746_p2 RrC7679_p1 RrC11700_p2 RrC14929_p1 RrC4449_p1 RrC777_p4 RrC1366_p4 RrC15269_p1 RrC21389_p1 RrC418_p1 RrC1239_p4 RrC1326_p3 RrC7787_p1 RrC1184_p3 RrC15596_p1 RrC1181_p4 RrC2149_p1 RrC5200_p1 RrC11663_p1 RrC1328_p1
RrC6413_p2 RrC37158_p1 RrC2001_p5 RrC9622_p2 RrC2524_p1 RrC2389_p1 RrC823_p5 RrC2707_p1 RrC1173_p2 RrC1661_p3 RrC2713_p5 RrC25511_p2 RrC1025_p3 RrC6611_p1 RrC16076_p1 RrC11885_p2 RrC565_p6 RrC83_p12 RrC2779_p2 RrC482_p2 RrC27932_p1 RrC2490_p1 RrC6257_p3 RrC16709_p1 RrC1003_p7
RrC12838_p1 RrC6691_p2 RrC1971_p2 RrC1905_p2 RrC1749_p1 RrC6347_p1 RrC3601_p1 RrC3105_p3 RrC9978_p1 RrC6012_p1 RrC1537_p1 RrC247_p4 RrC1336_p2 RrC8813_p2 RrC328_p4 RrC2544_p1 RrC3823_p2 RrC29997_p1 RrC22913_p1 RrC4501_p1 RrC7796_p1 RrC5000_p2 RrC15245_p2 RrC12488_p1 RrC10253_p2
RrC2904_p1 RrC20459_p2 RrC10727_p1 RrC580_p2 RrC870_p1 RrC2260_p4 RrC663_p2 RrC14436_p1 RrC783_p2 RrC7941_p2 RrC724_p1 RrC22442_p1 RrC259_p4 RrC71_p1 RrC3603_p2 RrC127_p3 RrC12595_p1 RrC5323_p3 RrC275_p1 RrC10274_p1 RrC5194_p3 RrC4083_p3 RrC4082_p3 RrC2075_p1 RrC3559_p3
RrC5561_p4 RrC9552_p1 RrC969_p9 RrC2161_p2 RrC4195_p6 RrC16243_p1 RrC541_p2 RrC2240_p3 RrC35638_p1 RrC2287_p1 RrC2494_p1 RrC14273_p1 RrC26613_p1 RrC24034_p1 RrC28373_p1 RrC986_p1 RrC1721_p6 RrC234_p6 RrC1787_p5 RrC4712_p1 RrC621_p2 RrC28733_p1 RrC13129_p1 RrC1087_p3 RrC123_p1
RrC5941_p3 RrC996_p2 RrC22846_p1 RrC2899_p4 RrC137_p8 RrC12379_p1 RrC12312_p1 RrC13029_p1 RrC493_p4 RrC9454_p1 RrC1476_p2 RrC1905_p3 RrC1454_p1 RrC16705_p2 RrC7654_p1 RrC1992_p2 RrC332_p5 RrC10028_p1 RrC852_p6 RrC7034_p4 RrC12960_p1 RrC2121_p2 RrC11909_p2 RrC4001_p1 RrC1560_p2
RrC10350_p1 RrC973_p4 RrC1583_p3 RrC12757_p3 RrC10405_p2 RrC32308_p1 RrC9169_p1 RrC6667_p3 RrC13155_p1 RrC6639_p1 RrC2244_p2 RrC1267_p1 RrC4261_p2 RrC2697_p3 RrC17714_p2 RrC2593_p3 RrC20104_p1 RrC9711_p2 RrC12641_p1 RrC688_p1 RrC5050_p1 RrC227_p3 RrC3089_p1 RrC8979_p1 RrC3733_p2
RrC15939_p2 RrC2076_p2 RrC2504_p2 RrC2972_p5 RrC10090_p1 RrC2109_p2 RrC5283_p1 RrC4562_p2 RrC318_p3 RrC1014_p2 RrC510_p1 RrC5060_p3 RrC1301_p4 RrC1315_p3 RrC16490_p1 RrC2736_p2 RrC1388_p1 RrC1937_p3 RrC6110_p2 RrC3720_p2 RrC26091_p1 RrC2364_p2 RrC1100_p3 RrC18670_p1 RrC385_p9
RrC456_p8 RrC2500_p1 RrC10733_p1 RrC2765_p2 RrC685_p7 RrC153_p8 RrC23_p14 RrC378_p8 RrC3094_p2 RrC281_p9 RrC59_p1 RrC23940_p1 RrC24090_p1 RrC12189_p1 RrC2430_p2 RrC5457_p1 RrC447_p3 RrC1543_p1 RrC513_p4 RrC13331_p1 RrC5009_p3 RrC439_p5 RrC2395_p4 RrC5057_p1 RrC14285_p1
RrC26516_p1 RrC1936_p3 RrC11872_p1 RrC6657_p2 RrC538_p7 RrC3653_p1 RrC2414_p2 RrC4737_p4 RrC125_p4 RrC10316_p1 RrC1154_p3 RrC3770_p1 RrC10700_p2 RrC802_p2 RrC23_p11 RrC705_p2 RrC3796_p3 RrC606_p2 RrC5857_p1 RrC628_p6 RrC1659_p4 RrC3135_p3 RrC3785_p2 RrC8111_p1 RrC3474_p2
RrC3086_p2 RrC1990_p1 RrC1344_p4 RrC2004_p2 RrC7430_p1 RrC15448_p1 RrC1964_p2 RrC2264_p2 RrC7589_p2 RrC2373_p2 RrC9399_p1 RrC1829_p3 RrC36720_p1 RrC18868_p1 RrC4840_p2 RrC52_p10 RrC17860_p1 RrC5158_p2 RrC1847_p2 RrC3846_p2 RrC18612_p1 RrC1212_p5 RrC2097_p2 RrC16999_p1 RrC3341_p4
RrC2245_p1 RrC9026_p4 RrC6142_p4 RrC18258_p2 RrC39_p11 RrC127_p6 RrC22_p12 RrC15658_p1 RrC34107_p1 RrC5167_p3 RrC581_p2 RrC6187_p1 RrC4395_p5 RrC879_p4 RrC1916_p1 RrC991_p2 RrC7228_p2 RrC795_p7 RrC10079_p5 RrC2249_p1 RrC2481_p3 RrC21537_p1 RrC840_p1 RrC2484_p1 RrC606_p1
RrC5578_p2 RrC22350_p1 RrC1711_p3 RrC6655_p3 RrC3799_p2 RrC2832_p1 RrC12690_p2 RrC140_p5 RrC6508_p3 RrC15265_p2 RrC1186_p2 RrC1930_p2 RrC1165_p6 RrC1739_p5 RrC3770_p3 RrC12439_p1 RrC1390_p3 RrC3704_p3 RrC6098_p2 RrC597_p4 RrC623_p5 RrC26123_p1 RrC1061_p3 RrC6180_p4 RrC22003_p1
RrC38_p14 RrC1498_p5 RrC2141_p3 RrC997_p5 RrC1953_p4 RrC283_p8 RrC13510_p1 RrC804_p6 RrC398_p2 RrC3540_p2 RrC27313_p1 RrC6909_p1 RrC1097_p3 RrC1444_p2 RrC57_p1 RrC286_p9 RrC1148_p7 RrC342_p7 RrC5367_p3 RrC16461_p1 RrC289_p7 RrC2576_p1 RrC21561_p2 RrC7962_p1 RrC7205_p3
RrC13165_p2 RrC19222_p1 RrC9362_p1 RrC4697_p2 RrC7730_p2 RrC4086_p1 RrC2083_p3 RrC14432_p2 RrC9431_p1 RrC12540_p1 RrC3926_p1 RrC1605_p5 RrC38730_p1 RrC20858_p1 RrC683_p1 RrC2083_p2 RrC7510_p1 RrC1167_p1 RrC9201_p2 RrC7604_p1 RrC5793_p2 RrC17935_p1 RrC3752_p4 RrC2520_p3 RrC10838_p2
RrC3253_p4 RrC3693_p3 RrC16523_p1 RrC18_p11 RrC28046_p1 RrC16114_p1 RrC11148_p3 RrC3173_p5 RrC18458_p1 RrC1156_p6 RrC2412_p3 RrC1956_p6 RrC862_p5 RrC33507_p1 RrC63970_p1 RrC9908_p2 RrC7016_p1 RrC9271_p1 RrC18778_p1 RrC8690_p1 RrC4766_p3 RrC11510_p1 RrC4306_p1 RrC8736_p1 RrC7750_p2
RrC16491_p2 RrC1370_p3 RrC9558_p1 RrC4210_p1 RrC2595_p2 RrC671_p2 RrC14441_p1 RrC1389_p3 RrC2600_p2 RrC4393_p4 RrC946_p3 RrC283_p9 RrC211_p6 RrC6357_p3 RrC46_p4 RrC5235_p3 RrC4673_p1

Regulon: RrC9830_p1 targets
